Pathway: RNA degradation - Fidelibacter multiformis
KEGG pathway fml03018
Organism: Fidelibacter multiformis (Prokaryotes > Bacteria > Fidelibacterota > Fidelibacter)
The steps and any description are KEGG's general ones. This genome's genes are matched to them by orthology.
Only part of this genome's gene assignments is listed here.
Class: Genetic Information Processing > Folding, sorting and degradation

## Genes
* pnp (FMIA91_10850): polyribonucleotide nucleotidyltransferase [K00962; EC 2.7.7.8]
* eno (FMIA91_02870): enolase 1/2/3 [K01689; EC 4.2.1.11]
* rho (FMIA91_20980): transcription termination factor Rho [K03628]
* dnaK (FMIA91_05800): molecular chaperone DnaK [K04043]
* groL (FMIA91_06570): chaperonin GroEL [K04077; EC 5.6.1.7]
* rnr (FMIA91_18700): ribonuclease R [K12573; EC 3.1.13.1]
* rny (FMIA91_10260): ribonucrease Y [K18682; EC 3.1.-.-]
